Biosynthesis of siderophore group nonribosomal peptides - Streptomyces tubbatahanensis
KEGG pathway stub01053
Organism: Streptomyces tubbatahanensis (Prokaryotes > Bacteria > Actinomycetota > Streptomyces)
The steps and any description are KEGG's general ones. This genome's genes are matched to them by orthology.
Class: Metabolism > Metabolism of terpenoids and polyketides

[Reactions]
  Chorismate <=> Isochorismate (R01717, EC 5.4.4.2). Catalysed by isochorismate synthase: MMF93_02525.
  (2S,3S)-2,3-Dihydro-2,3-dihydroxybenzoate => 2,3-Dihydroxybenzoate. (2S,3S)-2,3-Dihydro-2,3-dihydroxybenzoate + NAD+ <=> 2,3-Dihydroxybenzoate + NADH + H+ (R01505, EC 1.3.1.28). Catalysed by 2,3-dihydro-2,3-dihydroxybenzoate dehydrogenase: MMF93_02520.
  2,3-Dihydroxybenzoate => Enterochelin. 6 ATP + 3 2,3-Dihydroxybenzoate + 3 L-Serine <=> Enterochelin + 6 AMP + 6 Diphosphate (R07644, EC 6.3.2.14). Catalysed by 2,3-dihydroxybenzoate---[aryl-carrier protein] ligase: MMF93_23480, MMF93_02530; L-serine---[L-seryl-carrier protein] ligase: MMF93_02545.
  Isochorismate => Salicylate. Isochorismate <=> Salicylate + Pyruvate (R06602, EC 4.2.99.21). Catalysed by salicylate synthetase: MMF93_23490, MMF93_04770.

[Other genes on the map]
  MMF93_04755: amino acid adenylation domain-containing protein [K12240; EC 6.2.1.69]
  MMF93_04765: Gfo/Idh/MocA family oxidoreductase [K12241]
